Organism: Pseudobacillus wudalianchiensis. Proteins placed by automatic annotation (unreviewed entries).

Member: thymidylate synthase (EC 2.1.1.45). Genes: thyA (A8F95_03770, A0A1B9B9P2)
  dUMP + (6R)-5,10-methylene-5,6,7,8-tetrahydrofolate = 7,8-dihydrofolate + dTMP [RHEA:12104]

Pathway: dTTP biosynthesis (pyrimidine metabolism) in Pseudobacillus wudalianchiensis.
